Cobalamin transport and metabolism - Brevundimonas pondensis
KEGG pathway bpon04980
Organism: Brevundimonas pondensis (Prokaryotes > Bacteria > Alphaproteobacteria > Brevundimonas)
Derived from the reference map by orthology, which does not show that the pathway is active here.
Class: Organismal Systems > Digestive system

Interactions and regulation (reference wiring, genes placed by orthology):
IFE19_00740 [MMAB] activates Cob(II)alamin by binding.
Cobamide coenzyme activates scpA/IFE19_11150 [MUT].

Genes:
IFE19_00740: cob(I)yrinic acid a,c-diamide adenosyltransferase [K00798; EC 2.5.1.17]
scpA (IFE19_11145): methylmalonyl-CoA mutase [K01847; EC 5.4.99.2]
IFE19_11150: methylmalonyl-CoA mutase [K01847; EC 5.4.99.2]
IFE19_10550: homocysteine S-methyltransferase family protein [K00548; EC 2.1.1.13]
metH (IFE19_10560): methionine synthase [K00548; EC 2.1.1.13]
